Aminoacyl-tRNA synthetases in Magnetospira QH-2

Genome GCF_000968135.1 (Alphaproteobacteria); 22 of 26 orthologous groups present.

- AlaS, Alanyl-tRNA synthetase (COG0013; EC 6.1.1.7): MGMAQ_RS10640 (WP_046021531.1, 883 aa)
- ArgS, Arginyl-tRNA synthetase (COG0018; EC 6.1.1.19): MGMAQ_RS08205 (WP_046021155.1, 591 aa)
- AspS, Aspartyl-tRNA synthetase (COG0173; EC 6.1.1.12): MGMAQ_RS10940 (WP_046021571.1, 605 aa)
- CysS, Cysteinyl-tRNA synthetase (COG0215; EC 6.1.1.16): MGMAQ_RS16415 (WP_046022399.1, 458 aa)
- GatA, Asp-tRNAAsn/Glu-tRNAGln amidotransferase A subunit or related amidase (COG0154; EC 6.3.5.7): MGMAQ_RS02565 (WP_046020302.1, 488 aa), MGMAQ_RS02750 (WP_046020332.1, 598 aa)
- GatB, Asp-tRNAAsn/Glu-tRNAGln amidotransferase B subunit (COG0064): MGMAQ_RS02555 (WP_046020300.1, 485 aa)
- GatC, Asp-tRNAAsn/Glu-tRNAGln amidotransferase C subunit (COG0721): MGMAQ_RS02570 (WP_046020303.1, 96 aa)
- GlyS, Glycyl-tRNA synthetase beta subunit (COG0751; EC 6.1.1.14): MGMAQ_RS08305 (WP_046021171.1, 688 aa)
- GlyQ, Glycyl-tRNA synthetase alpha subunit (COG0752; EC 6.1.1.14): MGMAQ_RS08300 (WP_046021170.1, 293 aa)
- HisS, Histidyl-tRNA synthetase (COG0124; EC 6.1.1.21): MGMAQ_RS06040 (WP_046020832.1, 414 aa)
- IleS, Isoleucyl-tRNA synthetase (COG0060; EC 6.1.1.5): MGMAQ_RS01545 (WP_046020150.1, 942 aa)
- LeuS, Leucyl-tRNA synthetase (COG0495; EC 6.1.1.4): MGMAQ_RS18230 (WP_046022673.1, 854 aa)
- LysS, Lysyl-tRNA synthetase (class I) (COG1384; EC 6.1.1.6): MGMAQ_RS00520 (WP_046019984.1, 532 aa)
- MetG, Methionyl-tRNA synthetase (COG0143; EC 6.1.1.10): MGMAQ_RS09035 (WP_046021279.1, 519 aa)
- PheS, Phenylalanyl-tRNA synthetase alpha subunit (COG0016; EC 6.1.1.20): MGMAQ_RS03580 (WP_046020463.1, 359 aa)
- PheT, Phenylalanyl-tRNA synthetase beta subunit (COG0072; EC 6.1.1.20): MGMAQ_RS03585 (WP_046020464.1, 800 aa)
- ProS, Prolyl-tRNA synthetase (COG0442; EC 6.1.1.15): MGMAQ_RS11515 (WP_046021651.1, 439 aa)
- SerS, Seryl-tRNA synthetase (COG0172; EC 6.1.1.11): MGMAQ_RS07635 (WP_046021070.1, 425 aa)
- TrpS, Tryptophanyl-tRNA synthetase (COG0180; EC 6.1.1.2): MGMAQ_RS18680 (WP_046022743.1, 331 aa)
- TyrS, Tyrosyl-tRNA synthetase (COG0162; EC 6.1.1.1): MGMAQ_RS12985 (WP_046021868.1, 416 aa)
- ThrS, Threonyl-tRNA synthetase (COG0441; EC 6.1.1.3): MGMAQ_RS00400 (WP_046019965.1, 641 aa)
- ValS, Valyl-tRNA synthetase (COG0525; EC 6.1.1.9): MGMAQ_RS07280 (WP_148560887.1, 920 aa)
Not found in this genome: AsnS (COG0017), GRS1 (COG0423), LysU (COG1190), SepRS (COG2024)
